Lipid IV(A) biosynthesis in Acidovorax carolinensis

Class: Glycolipid biosynthesis. Proteins placed by automatic annotation (unreviewed entries).

Sub-pathway: lipid IV(A) from (3R)-3-hydroxytetradecanoyl-[acyl-carrier-protein] and UDP-N-acetyl-alpha-D-glucosamine
Step 1 of 6: acyl-[acyl-carrier-protein]--UDP-N-acetylglucosamine O-acyltransferase (EC 2.3.1.129). Genes: lpxA (CBP34_12850, A0A240U4R8), lpxA (CBP36_12960, A0A240UIR4)
  a (3R)-hydroxyacyl-[ACP] + UDP-N-acetyl-alpha-D-glucosamine = a UDP-3-O-[(3R)-3-hydroxyacyl]-N-acetyl-alpha-D-glucosamine + holo-[ACP] [RHEA:67812]
Step 2 of 6: UDP-3-O-acyl-N-acetylglucosamine deacetylase (EC 3.5.1.108). Genes: lpxC (CBP34_03010, A0A240U0B8), lpxC (CBP36_03485, A0A240UAI4)
  a UDP-3-O-[(3R)-3-hydroxyacyl]-N-acetyl-alpha-D-glucosamine + H2O = a UDP-3-O-[(3R)-3-hydroxyacyl]-alpha-D-glucosamine + acetate [RHEA:67816]
Step 4 of 6: UDP-2,3-diacylglucosamine diphosphatase (EC 3.6.1.54). Genes: lpxH (CBP34_06385, A0A240U1Y0), lpxH (CBP36_07035, A0A240UAX4)
  UDP-2-N,3-O-bis[(3R)-3-hydroxytetradecanoyl]-alpha-D-glucosamine + H2O = 2-N,3-O-bis[(3R)-3-hydroxytetradecanoyl]-alpha-D-glucosaminyl 1-phosphate + UMP + 2 H(+) [RHEA:25213]
Step 6 of 6: tetraacyldisaccharide 4'-kinase (EC 2.7.1.130). Genes: lpxK (CBP34_09005, A0A240U1P4), lpxK (CBP36_09095, A0A240UD84)
  a lipid A disaccharide + ATP = a lipid IVA + ADP + H(+) [RHEA:67840]
